# Flagellar assembly - Salinimonas sediminis
KEGG pathway salm02040
Organism: Salinimonas sediminis (Prokaryotes > Bacteria > other Gammaproteobacteria > Salinimonas)
Genes are placed on KEGG's reference pathway by orthology. The organism may not use every step.
Class: Cellular Processes > Cell motility

[Genes]
- fliE (D0Y50_04720): flagellar hook-basal body complex protein FliE [K02408]
- fliF (D0Y50_04725): flagellar basal body M-ring protein FliF [K02409]
- fliG (D0Y50_04730): flagellar motor switch protein FliG [K02410]
- fliH (D0Y50_04735): flagellar assembly protein FliH [K02411]
- fliI (D0Y50_04740): flagellar protein export ATPase FliI [K02412; EC 7.4.2.8]
- fliJ (D0Y50_04745): flagellar export protein FliJ [K02413]
- D0Y50_04750: flagellar hook-length control protein FliK [K02414]
- fliL (D0Y50_04755): flagellar basal body-associated protein FliL [K02415]
- fliL (D0Y50_19065): flagellar basal body-associated protein FliL [K02415]
- fliM (D0Y50_04760): flagellar motor switch protein FliM [K02416]
- fliN (D0Y50_04765): flagellar motor switch protein FliN [K02417]
- fliO (D0Y50_04770): flagellar biosynthetic protein FliO [K02418]
- fliP (D0Y50_04775): flagellar biosynthetic protein FliP [K02419]
- fliQ (D0Y50_04780): flagellar biosynthetic protein FliQ [K02420]
- fliR (D0Y50_04785): flagellar type III secretion system protein FliR [K02421]
- flhA (D0Y50_04795): flagellar biosynthesis protein FlhA [K02400]
- flhB (D0Y50_04790): flagellar biosynthesis protein FlhB [K02401]
- flgA (D0Y50_04500): flagella basal body P-ring formation protein FlgA [K02386]
- flgB (D0Y50_04515): flagellar basal body rod protein FlgB [K02387]
- flgC (D0Y50_04520): flagellar basal body rod protein FlgC [K02388]
- flgD (D0Y50_04525): flagellar hook assembly protein FlgD [K02389]
- flgE (D0Y50_04530): flagellar hook protein FlgE [K02390]
- D0Y50_04535: flagellar basal body rod protein FlgF [K02391]
- flgG (D0Y50_04540): flagellar basal-body rod protein FlgG [K02392]
- D0Y50_00395: flagellar biosynthesis protein FlgH [K02393]
- flgH (D0Y50_04545): flagellar basal body L-ring protein FlgH [K02393]
- flgI (D0Y50_04550): flagellar basal body P-ring protein FlgI [K02394]
- flgJ (D0Y50_04555): flagellar assembly peptidoglycan hydrolase FlgJ [K02395]
- flgK (D0Y50_04560): flagellar hook-associated protein FlgK [K02396]
- flgL (D0Y50_04565): flagellar hook-associated protein 3 [K02397]
- D0Y50_04485: flagellar biosynthesis protein FlgP [K09860]
- D0Y50_16810: sel1 repeat family protein [K21217]
- D0Y50_05410: OmpA family protein [K21218]
- D0Y50_04570: flagellin FliC [K02406]
- D0Y50_04575: flagellin FliC [K02406]
- D0Y50_04580: flagellin FliC [K02406]
- D0Y50_04700: flagellin [K02406]
- D0Y50_04590: flagellar hook protein [K02407]
- fliS (D0Y50_04595): flagellar export chaperone FliS [K02422]
- pomA (D0Y50_12970): flagellar motor protein PomA [K02556]
- motB (D0Y50_12965): flagellar motor protein MotB [K02557]
- flgM (D0Y50_04495): flagellar biosynthesis anti-sigma factor FlgM [K02398]
- D0Y50_04490: flagellar protein FlgN [K02399]
- rpoD (D0Y50_02845): RNA polymerase sigma factor RpoD [K03086]
- D0Y50_04705: sigma-54-dependent Fis family transcriptional regulator [K10941]
- D0Y50_03235: RNA polymerase factor sigma-54 [K03092]
- D0Y50_04715: sigma-54-dependent Fis family transcriptional regulator [K10943]
- D0Y50_04810: RNA polymerase sigma factor FliA [K02405]
